Lipoprotein biosynthesis (signal peptide cleavage) in Sulfurihydrogenibium yellowstonense SS-5

Class: Protein modification. Proteins placed by automatic annotation (unreviewed entries).

Other members. Genes: lspA (SULYE_0262, C4FI78)
